# Valine, leucine and isoleucine biosynthesis - Mycolicibacterium phlei
KEGG pathway mphl00290
Organism: Mycolicibacterium phlei (Prokaryotes > Bacteria > Actinomycetota > Mycolicibacterium)
Genes are placed on KEGG's reference pathway by orthology. The organism may not use every step.
Only part of this genome's gene assignments is listed here.
Class: Metabolism > Amino acid metabolism

Valine/isoleucine biosynthesis, pyruvate => valine / 2-oxobutanoate => isoleucine (module M00019, complete in this genome):
(1) Pyruvate => (S)-2-Acetolactate. (S)-2-Acetolactate + CO2 <=> 2 Pyruvate (R00226, EC 2.2.1.6). Catalysed by acetolactate synthase I/II/III large subunit: xsc (MPHLCCUG_00851), ilvB1 (MPHLCCUG_02036); acetolactate synthase I/III small subunit: ilvH (MPHLCCUG_02037).
(2) (S)-2-Acetolactate <=> 3-Hydroxy-3-methyl-2-oxobutanoic acid (R05071, EC 1.1.1.86). Catalysed by ketol-acid reductoisomerase: ilvC (MPHLCCUG_02038).
(3) 3-Hydroxy-3-methyl-2-oxobutanoic acid <=> (R)-2,3-Dihydroxy-3-methylbutanoate. (R)-2,3-Dihydroxy-3-methylbutanoate + NADP+ <=> 3-Hydroxy-3-methyl-2-oxobutanoic acid + NADPH + H+ (R04440, EC 1.1.1.86). Catalysed by ketol-acid reductoisomerase: ilvC.
Alternative to steps 2-3: (S)-2-Acetolactate => (R)-2,3-Dihydroxy-3-methylbutanoate. (R)-2,3-Dihydroxy-3-methylbutanoate + NADP+ <=> (S)-2-Acetolactate + NADPH + H+ (R04439, EC 1.1.1.86). Catalysed by ketol-acid reductoisomerase: ilvC.
(4) (R)-2,3-Dihydroxy-3-methylbutanoate => 3-Methyl-2-oxobutanoic acid. (R)-2,3-Dihydroxy-3-methylbutanoate <=> 3-Methyl-2-oxobutanoic acid + H2O (R04441, EC 4.2.1.9). Catalysed by dihydroxy-acid dehydratase: ilvD_1 (MPHLCCUG_03267), ilvD_2 (MPHLCCUG_03840), ilvD_3 (MPHLCCUG_04925).
(5) 3-Methyl-2-oxobutanoic acid => L-Valine. L-Valine + 2-Oxoglutarate <=> 3-Methyl-2-oxobutanoic acid + L-Glutamate (R01214, EC 2.6.1.42). Catalysed by branched-chain amino acid aminotransferase: ilvE (MPHLCCUG_03341).
(6) New starting compound: 2-Oxobutanoate => (S)-2-Aceto-2-hydroxybutanoate. Pyruvate + 2-Oxobutanoate <=> (S)-2-Aceto-2-hydroxybutanoate + CO2 (R08648, EC 2.2.1.6). Catalysed by acetolactate synthase I/II/III large subunit: xsc, ilvB1; acetolactate synthase I/III small subunit: ilvH.
(7) (S)-2-Aceto-2-hydroxybutanoate <=> (R)-3-Hydroxy-3-methyl-2-oxopentanoate (R05069, EC 1.1.1.86). Catalysed by ketol-acid reductoisomerase: ilvC.
(8) (R)-3-Hydroxy-3-methyl-2-oxopentanoate <=> (R)-2,3-Dihydroxy-3-methylpentanoate. (R)-2,3-Dihydroxy-3-methylpentanoate + NADP+ <=> (R)-3-Hydroxy-3-methyl-2-oxopentanoate + NADPH + H+ (R05068, EC 1.1.1.86). Catalysed by ketol-acid reductoisomerase: ilvC.
(9) (R)-2,3-Dihydroxy-3-methylpentanoate => (S)-3-Methyl-2-oxopentanoic acid. (R)-2,3-Dihydroxy-3-methylpentanoate <=> (S)-3-Methyl-2-oxopentanoic acid + H2O (R05070, EC 4.2.1.9). Catalysed by dihydroxy-acid dehydratase: ilvD_1, ilvD_2, ilvD_3.
(10) (S)-3-Methyl-2-oxopentanoic acid => L-Isoleucine. L-Isoleucine + 2-Oxoglutarate <=> (S)-3-Methyl-2-oxopentanoic acid + L-Glutamate (R02199, EC 2.6.1.42). Catalysed by branched-chain amino acid aminotransferase: ilvE.

Leucine biosynthesis, 2-oxoisovalerate => 2-oxoisocaproate (module M00432, complete in this genome):
(1) 3-Methyl-2-oxobutanoic acid + Acetyl-CoA => alpha-Isopropylmalate. alpha-Isopropylmalate + CoA <=> Acetyl-CoA + 3-Methyl-2-oxobutanoic acid + H2O (R01213, EC 2.3.3.13). Catalysed by 2-isopropylmalate synthase: leuA (MPHLCCUG_00329).
(2) alpha-Isopropylmalate <=> (2R,3S)-3-Isopropylmalate. alpha-Isopropylmalate <=> 2-Isopropylmaleate + H2O (R03968, EC 4.2.1.33). Catalysed by 3-isopropylmalate/(R)-2-methylmalate dehydratase large subunit: leuC (MPHLCCUG_02059); 3-isopropylmalate/(R)-2-methylmalate dehydratase small subunit: leuD (MPHLCCUG_02060). Then: (2R,3S)-3-Isopropylmalate <=> 2-Isopropylmaleate + H2O (R04001, EC 4.2.1.33). Catalysed by 3-isopropylmalate/(R)-2-methylmalate dehydratase large subunit: leuC; 3-isopropylmalate/(R)-2-methylmalate dehydratase small subunit: leuD.
(3) (2R,3S)-3-Isopropylmalate => 4-Methyl-2-oxopentanoate. (2R,3S)-3-Isopropylmalate + NAD+ <=> (2S)-2-Isopropyl-3-oxosuccinate + NADH + H+ (R04426, EC 1.1.1.85). Catalysed by 3-isopropylmalate dehydrogenase: leuB (MPHLCCUG_02052). Then: 4-Methyl-2-oxopentanoate + CO2 <=> (2S)-2-Isopropyl-3-oxosuccinate (R01652). Non-enzymatic.

Isoleucine biosynthesis, pyruvate => 2-oxobutanoate (module M00535, partly present):
(1) Pyruvate => (R)-2-Methylmalate. Reaction R07399.
(2) (R)-2-Methylmalate => 2-Methylmaleate. (R)-2-Methylmalate <=> 2-Methylmaleate + H2O (R03896, EC 4.2.1.35). Catalysed by 3-isopropylmalate/(R)-2-methylmalate dehydratase large subunit: leuC; 3-isopropylmalate/(R)-2-methylmalate dehydratase small subunit: leuD.
(3) 2-Methylmaleate => D-erythro-3-Methylmalate. 2-Methylmaleate + H2O <=> D-erythro-3-Methylmalate (R03898, EC 4.2.1.35). Catalysed by 3-isopropylmalate/(R)-2-methylmalate dehydratase large subunit: leuC; 3-isopropylmalate/(R)-2-methylmalate dehydratase small subunit: leuD.
(4) D-erythro-3-Methylmalate => 2-Oxobutanoate. 2-Oxobutanoate + CO2 + NADH + H+ <=> D-erythro-3-Methylmalate + NAD+ (R00994, EC 1.1.1.85). Catalysed by 3-isopropylmalate dehydrogenase: leuB.

Further reactions:
L-Threonine => 2-Oxobutanoate. L-Threonine <=> 2-Oxobutanoate + Ammonia (R00996, EC 4.3.1.19). Catalysed by threonine dehydratase: tdcB (MPHLCCUG_02445), ilvA (MPHLCCUG_02836).
3-Methyl-2-oxobutanoic acid <=> L-Valine. L-Valine + Pyruvate <=> 3-Methyl-2-oxobutanoic acid + L-Alanine (R01215, EC 2.6.1.66). Catalysed by alanine-synthesizing transaminase: alaA (MPHLCCUG_04717).
L-Leucine <=> 4-Methyl-2-oxopentanoate. L-Leucine + 2-Oxoglutarate <=> 4-Methyl-2-oxopentanoate + L-Glutamate (R01090, EC 2.6.1.42). Catalysed by branched-chain amino acid aminotransferase: ilvE.

Modules complete in this genome:
Valine/isoleucine biosynthesis, pyruvate => valine / 2-oxobutanoate => isoleucine (M00019)
Isoleucine biosynthesis, threonine => 2-oxobutanoate => isoleucine (M00570)
Leucine biosynthesis, 2-oxoisovalerate => 2-oxoisocaproate (M00432)
